Organism: Austrofundulus limnaeus. Proteins placed by automatic annotation (unreviewed entries).

Sub-pathway: (S)-3-hydroxy-3-methylglutaryl-CoA from 3-isovaleryl-CoA
Step 1 of 3: isovaleryl-CoA dehydrogenase (EC 1.3.8.4); short-chain acyl-CoA dehydrogenase (EC 1.3.8.1). Genes: ivd (A0A2I4BPS3)
  3-methylbutanoyl-CoA + oxidized [electron-transfer flavoprotein] + H(+) = 3-methylbut-2-enoyl-CoA + reduced [electron-transfer flavoprotein] [RHEA:12276]
  pentanoyl-CoA + oxidized [electron-transfer flavoprotein] + H(+) = (2E)-pentenoyl-CoA + reduced [electron-transfer flavoprotein] [RHEA:43456]
  hexanoyl-CoA + oxidized [electron-transfer flavoprotein] + H(+) = (2E)-hexenoyl-CoA + reduced [electron-transfer flavoprotein] [RHEA:43464]
  butanoyl-CoA + oxidized [electron-transfer flavoprotein] + H(+) = (2E)-butenoyl-CoA + reduced [electron-transfer flavoprotein] [RHEA:24004]
Step 2 of 3: methylcrotonoyl-CoA carboxylase (EC 6.4.1.4). Genes: si:ch211-198n5.11 (A0A2I4CRB8), mccc2 (A0A2I4CWA8)
  3-methylbut-2-enoyl-CoA + hydrogencarbonate + ATP = 3-methyl-(2E)-glutaconyl-CoA + ADP + phosphate + H(+) [RHEA:13589]

Pathway: L-leucine degradation (amino-acid degradation) in Austrofundulus limnaeus.
